One subsystem of 753.27 (emmamglass/Bacterial_Pathogens_GENRE_Database), a genome-scale metabolic model of Pasteurella canis: 9 reactions and 15 genes.
The model file names no subsystems; reactions are grouped by the subsystem or pathway that their identifiers have in BiGG, VMH, KEGG or MetaCyc, so a group may be only a fragment of its pathway.
Gene identifiers with a prefix, such as dai:Desaci_0970, appear to be sequence matches in KEGG and can belong to other species.

1. Phosphoglycolate Phosphatase, Glyoxysomal, EC 3.1.3.18
   2-Phosphoglycolate + H2O → Glycolate + Phosphate  (cytosol)
   Genes: pdag:4362423_01672

2. (S)-2-Hydroxy-Acid Oxidase, EC 1.1.3.15
   O2 + Glycolate → H2O2 + Glyoxalate  (cytosol)
   Genes: dai:Desaci_0970 or bon:A361_04845 or taa:NMY3_00470

3. Glycolate dehydrogenase (NAD), EC 1.1.1.26, 1.1.1.29, 1.1.99.14
   NAD + Glycolate ⇌ NADH + Glyoxalate + H+  (cytosol)
   Genes: pdag:4362423_00913

4. 2-Keto-4-Hydroxyglutaric Aldolase, EC 4.1.3.16, 4.1.3.42
   4-Hydroxy-2-oxoglutarate ⇌ Pyruvate + Glyoxalate  (cytosol)
   Genes: avt:NCTC3438_01916

5. CAT, EC 1.11.1.21, 1.11.1.6
   2 H2O2 → 2 H2O + O2  (cytosol)
   Genes: pmv:PMCN06_1278

6. Formyltetrahydrofolate Hydrolase, EC 3.5.1.10
   H2O + 10-Formyltetrahydrofolate ⇌ Formate + H+ + Tetrahydrofolate  (cytosol)
   Genes: pmv:PMCN06_0951

7. Nad+ Oxidoreductase, EC 1.17.1.9, 1.2.1.2
   NAD + Formate → NADH + CO2  (cytosol)
   Genes: pmu:PM0406 or pmu:PM0407 or pmp:Pmu_04710 or tos:Theos_1375

8. Aminomethyltransferase, EC 1.4.4.2, 1.8.1.4, 2.1.2.10
   NAD + Glycine + Tetrahydrofolate ⇌ 5-10-Methylenetetrahydrofolate + NADH + CO2 + NH3  (cytosol)
   Genes: pdag:4362423_00573 or msd:MYSTI_06963

9. Hydroxypyruvate Aldose-Ketose-Isomerase, EC 5.3.1.22
   Hydroxypyruvate ⇌ Tartronate semialdehyde  (cytosol)
   Genes: star:G3545_24655

Genes: pdag:4362423_01672, dai:Desaci_0970, bon:A361_04845, taa:NMY3_00470, pmu:PM0406, pmu:PM0407, pmp:Pmu_04710, tos:Theos_1375, pdag:4362423_00573, msd:MYSTI_06963, pmv:PMCN06_1278, pmv:PMCN06_0951, star:G3545_24655, pdag:4362423_00913, avt:NCTC3438_01916

Subsystem: Glyoxylate and dicarboxylate metabolism